EMBL GEMs Campylobacter corcagiensis CIT 045: Cofactor and Prosthetic Group Biosynthesis
Organism: Campylobacter corcagiensis CIT 045
80 reactions and 67 genes.
The model file names no subsystems; reactions are grouped by the subsystem or pathway that their identifiers have in BiGG, VMH, KEGG or MetaCyc, so a group may be only a fragment of its pathway.

1. 4-aminobenzoate synthase, EC 4.1.3.38
   4-amino-4-deoxychorismate → 4-Aminobenzoate + H+ + Pyruvate  (cytosol)
   Genes: WP_025803571.1

2. 1-deoxy-D-xylulose 5-phosphate synthase, EC 2.2.1.7
   Glyceraldehyde 3-phosphate + H+ + Pyruvate → CO2 + 1-deoxy-D-xylulose 5-phosphate  (cytosol)
   Genes: WP_025802559.1

3. 1-deoxy-D-xylulose reductoisomerase, EC 1.1.1.267
   1-deoxy-D-xylulose 5-phosphate + H+ + NADPH → 2-C-methyl-D-erythritol 4-phosphate + NADP+  (cytosol)
   Genes: WP_025802524.1

4. 2-C-methyl-D-erythritol 4-phosphate cytidylyltransferase, EC 2.7.7.60
   2-C-methyl-D-erythritol 4-phosphate + CTP + H+ → 4-(cytidine 5'-diphospho)-2-C-methyl-D-erythritol + Diphosphate  (cytosol)
   Genes: WP_025803697.1

5. 4-(cytidine 5'-diphospho)-2-C-methyl-D-erythritol kinase, EC 2.7.1.148
   4-(cytidine 5'-diphospho)-2-C-methyl-D-erythritol + ATP → 2-phospho-4-(cytidine 5'-diphospho)-2-C-methyl-D-erythritol + ADP + H+  (cytosol)
   Genes: WP_025803800.1

6. 2-C-methyl-D-erythritol 2,4-cyclodiphosphate synthase, EC 4.6.1.12
   2-phospho-4-(cytidine 5'-diphospho)-2-C-methyl-D-erythritol → 2-C-methyl-D-erythritol 2,4-cyclodiphosphate + CMP  (cytosol)
   Genes: WP_025803697.1

7. 5-amino-6-(5-phosphoribosylamino)uracil reductase, EC 1.1.1.193
   5-Amino-6-(5'-phosphoribosylamino)uracil + H+ + NADPH → 5-Amino-6-(5'-phosphoribitylamino)uracil + NADP+  (cytosol)
   Genes: WP_025803072.1

8. Pyrimidine phosphatase, EC 3.1.3.-
   5-Amino-6-(5'-phosphoribitylamino)uracil + H2O → 4-(1-D-Ribitylamino)-5-aminouracil + Phosphate  (cytosol)

9. Riboflavin synthase, EC 2.5.1.78
   4-(1-D-Ribitylamino)-5-aminouracil + 3,4-dihydroxy-2-butanone 4-phosphate → 6,7-Dimethyl-8-(1-D-ribityl)lumazine + 2 H2O + Phosphate  (cytosol)
   Genes: WP_025803125.1 and WP_025803157.1

10. Riboflavin synthase, EC 2.5.1.9
   2 6,7-Dimethyl-8-(1-D-ribityl)lumazine → 4-(1-D-Ribitylamino)-5-aminouracil + Riboflavin  (cytosol)
   Genes: WP_025803125.1 and WP_025803157.1

11. Flavin reductase (NAD), EC 1.5.1.41
   H+ + NADH + Riboflavin → NAD+ + Reduced riboflavin  (cytosol)
   Genes: WP_051487241.1

12. Riboflavin kinase, EC 2.7.1.26
   ATP + Riboflavin → ADP + FMN + H+  (cytosol)
   Genes: WP_025803311.1

13. FMN adenylyltransferase, EC 2.7.7.2
   ATP + FMN + H+ → FAD + Diphosphate  (cytosol)
   Genes: WP_025803311.1

14. FMN reductase, EC 1.5.1.42
   FMN + H+ + NADH → Reduced FMN + NAD+  (cytosol)
   Genes: WP_025802717.1

15. Aspartate 1-decarboxylase, EC 4.1.1.15
   L-Aspartate + H+ → Beta-Alanine + CO2  (cytosol)
   Genes: WP_025802005.1

16. Pantothenate synthase, EC 6.3.2.1
   Beta-Alanine + ATP + (R)-Pantoate → AMP + H+ + (R)-Pantothenate + Diphosphate  (cytosol)
   Genes: WP_025802673.1

17. Pantothenate kinase, EC 2.7.1.33
   ATP + (R)-Pantothenate → D-4'-Phosphopantothenate + ADP + H+  (cytosol)
   Genes: WP_025802702.1

18. Phosphopantothenate-cysteine ligase, EC 6.3.2.5
   D-4'-Phosphopantothenate + CTP + L-Cysteine → N-((R)-4-Phosphopantothenoyl)-L-cysteine + CMP + H+ + Diphosphate  (cytosol)
   Genes: WP_025803396.1

19. Phosphopantothenoylcysteine decarboxylase, EC 4.1.1.36
   N-((R)-4-Phosphopantothenoyl)-L-cysteine + H+ → CO2 + Pantetheine 4'-phosphate  (cytosol)
   Genes: WP_025803396.1

20. Pantetheine-phosphate adenylyltransferase, EC 2.7.7.3
   ATP + H+ + Pantetheine 4'-phosphate → Dephospho-CoA + Diphosphate  (cytosol)
   Genes: WP_025803483.1

21. Dephospho-CoA kinase, EC 2.7.1.24
   ATP + Dephospho-CoA → ADP + CoA + H+  (cytosol)
   Genes: WP_025802275.1

22. Biotin synthase, EC 2.8.1.6
   Dethiobiotin + 2 Sulfur ⇌ Biotin + Hydrogen sulfide  (cytosol)

23. Biotin synthase, EC 2.8.1.6
   S-Adenosyl-L-methionine + Dethiobiotin + Sulfur → Biotin + 5'-Deoxyadenosine + H+ + L-Methionine  (cytosol)
   Genes: WP_025803126.1

24. 5'-deoxyadenosine nuclosidase
   5'-Deoxyadenosine + H2O → 5'-deoxyribose + Adenine  (cytosol)

25. Cyclic pyranopterin monophosphate synthase, EC 4.1.99.18
   GTP + H2O → Cyclic pyranopterin monophosphate + Diphosphate  (cytosol)
   Genes: WP_025801992.1 and WP_025802431.1

26. Molybdopterin synthase
   Cyclic pyranopterin monophosphate + Cu2+ + 2 MoaD Protein with thiocarboxylate → 5 H+ + 2 MoaD Protein with carboxylate + Molybdopterin  (cytosol)

27. Molybdopterin synthase sulfurylase
   ATP + H+ + MoaD Protein with carboxylate → MoaD Protein with bound AMP + Diphosphate  (cytosol)

28. MoaD sulfuration (nadh, assumed)
   IscS with bound sulfur + MoaD Protein with bound AMP + NADH → AMP + IscS sulfur acceptor protein + MoaD Protein with thiocarboxylate + NAD+  (cytosol)

29. ISC Cysteine desulfuration
   L-Cysteine + IscS sulfur acceptor protein → L-Alanine + IscS with bound sulfur  (cytosol)
   Genes: WP_025802353.1

30. ISC [2Fe-2S] regeneration
   [2Fe-1S] desulfurated iron-sulfur cluster + IscS with bound sulfur + IscU scaffold protein → 4 H+ + IscS sulfur acceptor protein + IscU with bound [2Fe-2S] cluster  (cytosol)
   Genes: WP_025802351.1 and WP_025802353.1

31. ISC [2Fe-2S] Transfer
   4 H+ + IscU with bound [2Fe-2S] cluster → [2Fe-2S] iron-sulfur cluster + IscU scaffold protein  (cytosol)
   Genes: WP_025802351.1 and WP_025802353.1

32. Biotin synthase
   [2Fe-2S] iron-sulfur cluster + S-Adenosyl-L-methionine + Dethiobiotin → [2Fe-1S] desulfurated iron-sulfur cluster + Biotin + 5'-Deoxyadenosine + H+ + L-Methionine  (cytosol)
   Genes: WP_025803126.1

33. Molybdopterin adenylyltransferase, EC 2.7.7.75
   ATP + H+ + Molybdopterin → Adenylated molybdopterin + Diphosphate  (cytosol)
   Genes: WP_025803407.1

34. Bis-molybdenum cofactor synthase
   Molybdenum cofactor + Adenylated molybdopterin → AMP + Bis-molybdenum cofactor + Cu2+  (cytosol)
   Genes: WP_051487274.1

35. Bis-molybdopterin guanine dinucleotide synthase (single GDP)
   Bis-molybdenum cofactor + GTP + H+ → Bis-molybdopterin mono-guanine dinucleotide + Diphosphate  (cytosol)
   Genes: WP_025803748.1

36. Bis-molybdopterin guanine dinucleotide synthase
   Bis-molybdopterin mono-guanine dinucleotide + GTP + H+ → Bis-molybdopterin guanine dinucleotide + Diphosphate  (cytosol)
   Genes: WP_025803748.1

37. Molybdenum cofactor synthase
   2 H+ + Molybdate + Adenylated molybdopterin → AMP + Cu2+ + H2O + Molybdenum cofactor  (cytosol)
   Genes: WP_051487274.1

38. 3,4-Dihydroxy-2-butanone-4-phosphate synthase, EC 4.1.99.12
   D-Ribulose 5-phosphate → 3,4-dihydroxy-2-butanone 4-phosphate + Formate + H+  (cytosol)
   Genes: WP_025803112.1 or WP_025803887.1

39. Dihydrofolate synthase, EC 6.3.2.17
   ATP + Dihydropteroate + L-Glutamate → ADP + 7,8-Dihydrofolate + H+ + Phosphate  (cytosol)
   Genes: WP_025803784.1

40. Dihydrofolate reductase, EC 1.5.1.3
   7,8-Dihydrofolate + H+ + NADPH ⇌ NADP+ + 5,6,7,8-Tetrahydrofolate  (cytosol)

41. 1-hydroxy-2-methyl-2-(E)-butenyl 4-diphosphate reductase (dmpp), EC 1.17.1.2
   H+ + 1-hydroxy-2-methyl-2-(E)-butenyl 4-diphosphate + NADH → Dimethylallyl diphosphate + H2O + NAD+  (cytosol)
   Genes: WP_025802990.1 or WP_025802991.1

42. Dimethylallyltranstransferase, EC 2.5.1.1
   Dimethylallyl diphosphate + Isopentenyl diphosphate → Geranyl diphosphate + Diphosphate  (cytosol)
   Genes: WP_025802001.1

43. Geranyltranstransferase, EC 2.5.1.10
   Geranyl diphosphate + Isopentenyl diphosphate → Farnesyl diphosphate + Diphosphate  (cytosol)
   Genes: WP_025802001.1

44. Octaprenyl pyrophosphate synthase, EC 2.5.1.90
   Farnesyl diphosphate + 5 Isopentenyl diphosphate → All-trans-Octaprenyl diphosphate + 5 Diphosphate  (cytosol)
   Genes: WP_025803908.1

45. 1,4-dihydroxy-2-naphthoate octaprenyltransferase, EC 2.5.1.74
   1,4-Dihydroxy-2-naphthoate + H+ + All-trans-Octaprenyl diphosphate → 2-Demethylmenaquinol 8 + CO2 + Diphosphate  (cytosol)

46. S-adenosylmethione:2-demthylmenaquinole methyltransferase (menaquinone 8), EC 2.1.1.163
   2-Demethylmenaquinol 8 + S-Adenosyl-L-methionine → S-Adenosyl-L-homocysteine + H+ + Menaquinol 8  (cytosol)

47. Hydroxybenzoate octaprenyltransferase, EC 2.5.1.39
   4-Hydroxybenzoate + All-trans-Octaprenyl diphosphate → 3-Octaprenyl-4-hydroxybenzoate + Diphosphate  (cytosol)
   Genes: WP_025802427.1

48. Octaprenyl-hydroxybenzoate decarboxylase, EC 4.1.1.98
   3-Octaprenyl-4-hydroxybenzoate + H+ → 2-Octaprenylphenol + CO2  (cytosol)
   Genes: WP_025803903.1

49. 2-Octaprenylphenol hydroxylase
   2-Octaprenylphenol + 0.5 O2 → 2-Octaprenyl-6-hydroxyphenol  (cytosol)
   Genes: WP_025803528.1

50. Undecaprenyl diphosphate synthase, EC 2.5.1, 2.5.1.31, 2.5.1.
   Farnesyl diphosphate + 8 Isopentenyl diphosphate → 8 Diphosphate + Undecaprenyl diphosphate  (cytosol)
   Genes: WP_025803395.1

51. GDP diphosphokinase, EC 2.7.6.5
   ATP + GDP → AMP + H+ + Guanosine 3',5'-bis(diphosphate)  (cytosol)
   Genes: WP_034971440.1

52. Guanosine-3',5'-bis(diphosphate) 3'-diphosphatase, EC 3.1.7.2
   H2O + Guanosine 3',5'-bis(diphosphate) → GDP + Diphosphate  (cytosol)
   Genes: WP_034971440.1

53. GTP cyclohydrolase I, EC 3.5.4.16
   GTP + H2O → 2-Amino-4-hydroxy-6-(erythro-1,2,3-trihydroxypropyl)dihydropteridine triphosphate + Formate + H+  (cytosol)
   Genes: WP_025802205.1 or WP_025802355.1

54. Dihydroneopterin triphosphate pyrophosphatase, EC 3.6.1.67
   2-Amino-4-hydroxy-6-(erythro-1,2,3-trihydroxypropyl)dihydropteridine triphosphate + H2O → Dihydroneopterin monophosphate + H+ + Diphosphate  (cytosol)
   Genes: WP_025802652.1 or WP_025803060.1 or WP_025803303.1 or WP_025803382.1

55. Dihydroneopterin monophosphate dephosphorylase, EC 3.6.1.-
   Dihydroneopterin monophosphate + H2O → Dihydroneopterin + Phosphate  (cytosol)
   Genes: WP_025802652.1 or WP_025803060.1 or WP_025803303.1 or WP_025803382.1

56. GTP diphosphokinase, EC 2.7.6.5
   ATP + GTP → AMP + Guanosine 3'-diphosphate 5'-triphosphate + H+  (cytosol)
   Genes: WP_034971440.1

57. Guanosine 3'-diphosphate 5'-triphosphate 3'-diphosphatase, EC 3.1.7.2
   Guanosine 3'-diphosphate 5'-triphosphate + H2O → GTP + Diphosphate  (cytosol)
   Genes: WP_034971440.1

58. Hydroxyethylthiazole kinase, EC 2.7.1.50
   4-Methyl-5-(2-hydroxyethyl)-thiazole + ATP → 4-Methyl-5-(2-phosphoethyl)-thiazole + ADP + H+  (cytosol)
   Genes: WP_025802768.1

59. Thiamine-phosphate diphosphorylase, EC 2.5.1.3
   2-Methyl-4-amino-5-hydroxymethylpyrimidine diphosphate + 4-Methyl-5-(2-phosphoethyl)-thiazole + H+ → Diphosphate + Thiamin monophosphate  (cytosol)
   Genes: WP_025803166.1 or WP_034971355.1

60. Thiamine-phosphate kinase, EC 2.7.4.16
   ATP + Thiamin monophosphate → ADP + Thiamine diphosphate  (cytosol)
   Genes: WP_025803899.1

61. Acidphosphatase, EC 3.1.3.2
   2 H2O + Thiamine diphosphate → H+ + 2 Phosphate + Thiamin  (cytosol)

62. Hydroxymethylpyrimidine kinase (ATP), EC 2.7.1.49
   4-Amino-5-hydroxymethyl-2-methylpyrimidine + ATP → 4-Amino-2-methyl-5-phosphomethylpyrimidine + ADP + H+  (cytosol)
   Genes: WP_025801933.1 or WP_025803166.1 or WP_081755086.1

63. Phosphomethylpyrimidine kinase, EC 2.7.4.7
   4-Amino-2-methyl-5-phosphomethylpyrimidine + ATP → 2-Methyl-4-amino-5-hydroxymethylpyrimidine diphosphate + ADP  (cytosol)
   Genes: WP_025801933.1 or WP_025803166.1 or WP_081755086.1

64. 1-hydroxy-2-methyl-2-(E)-butenyl 4-diphosphate reductase (ipdp), EC 1.17.1.2
   H+ + 1-hydroxy-2-methyl-2-(E)-butenyl 4-diphosphate + NADH → H2O + Isopentenyl diphosphate + NAD+  (cytosol)
   Genes: WP_025802990.1 or WP_025802991.1

65. 3-methyl-2-oxobutanoate hydroxymethyltransferase, EC 2.1.2.11
   3-Methyl-2-oxobutanoate + H2O + 5,10-Methylenetetrahydrofolate → 2-Dehydropantoate + 5,6,7,8-Tetrahydrofolate  (cytosol)

66. 2-dehydropantoate 2-reductase, EC 1.1.1.169
   2-Dehydropantoate + H+ + NADPH → NADP+ + (R)-Pantoate  (cytosol)
   Genes: WP_025803288.1

67. NAD diphosphatase, EC 3.6.1.9
   H2O + NAD+ → AMP + 2 H+ + NMN  (cytosol)
   Genes: WP_025803308.1

68. Nicotinamide-nucleotide adenylyltransferase, EC 2.7.7.18
   ATP + H+ + NMN → NAD+ + Diphosphate  (cytosol)
   Genes: WP_025802706.1

69. NAD kinase, EC 2.7.1.23
   ATP + NAD+ → ADP + H+ + NADP+  (cytosol)
   Genes: WP_025802927.1

70. NAD synthase (nh3), EC 6.3.1.5
   ATP + Deamino-NAD+ + Ammonium → AMP + H+ + NAD+ + Diphosphate  (cytosol)
   Genes: WP_025803332.1

71. Coproporphyrinogen oxidase (O2 required), EC 1.3.3.3
   Coproporphyrinogen III + 2 H+ + O2 → 2 CO2 + 2 H2O + Protoporphyrinogen IX  (cytosol)
   Genes: WP_025802309.1 or (WP_025803108.1 and WP_025803302.1)

72. Protoporphyrinogen oxidase (aerobic), EC 1.3.3.4
   1.5 O2 + Protoporphyrinogen IX → 3 H2O + Protoporphyrin  (cytosol)
   Genes: WP_025803212.1

73. Ferrochelatase, EC 4.99.1.1
   Fe2+ + Protoporphyrin → 2 H+ + Protoheme  (cytosol)
   Genes: WP_025803809.1

74. Glutamate-1-semialdehyde aminotransferase, EC 5.4.3.8
   L-Glutamate 1-semialdehyde ⇌ 5-Amino-4-oxopentanoate  (cytosol)
   Genes: WP_025803735.1

75. Porphobilinogen synthase, EC 4.2.1.24
   2 5-Amino-4-oxopentanoate → H+ + 2 H2O + Porphobilinogen  (cytosol)
   Genes: WP_025803111.1

76. Hydroxymethylbilane synthase, EC 4.3.1.8
   H2O + 4 Porphobilinogen → Hydroxymethylbilane + 4 Ammonium  (cytosol)
   Genes: WP_025803904.1

77. Uroporphyrinogen-III synthase, EC 4.2.1.75
   Hydroxymethylbilane → H2O + Uroporphyrinogen III  (cytosol)
   Genes: WP_025803008.1

78. Uroporphyrinogen decarboxylase (uroporphyrinogen III), EC 4.1.1.37
   4 H+ + Uroporphyrinogen III → 4 CO2 + Coproporphyrinogen III  (cytosol)
   Genes: WP_025802894.1

79. Glutamyl-tRNA reductase, EC 1.2.1.70
   L-Glutamyl-tRNA(Glu) + H+ + NADPH → L-Glutamate 1-semialdehyde + NADP+ + TRNA (Glu)  (cytosol)
   Genes: WP_025803907.1

80. Glutamyl-tRNA synthetase, EC 6.1.1.24
   ATP + L-Glutamate + TRNA (Glu) → AMP + L-Glutamyl-tRNA(Glu) + Diphosphate  (cytosol)
   Genes: WP_025801896.1 and WP_025803751.1